Organism: Nocardioides albus. Proteins placed by automatic annotation (unreviewed entries).

Member: UDP-glucose--hexose-1-phosphate uridylyltransferase (EC 2.7.7.12). Genes: FHS12_003540 (A0A7W5F9Z5)
  alpha-D-galactose 1-phosphate + UDP-alpha-D-glucose = alpha-D-glucose 1-phosphate + UDP-alpha-D-galactose [RHEA:13989]
Member: UDP-glucose 4-epimerase (EC 5.1.3.2). Genes: FHS12_004666 (A0A7W5FB01)
  UDP-alpha-D-glucose = UDP-alpha-D-galactose [RHEA:22168]

Pathway: galactose metabolism (carbohydrate metabolism) in Nocardioides albus.
